# Carbohydrate metabolism > gluconeogenesis > pyruvate orthophosphate dikinase activity > regulatory pyruvate orthophosphate dikinase kinase

Organism: Asparagus officinalis
Source: MapMan bin assignment (PLAZA 5.0)

Genes assigned to this bin (1):
- evm.TU.AsparagusV1_03.963.V1.1

Identifier: 3.10.2.2
Parent bin: Carbohydrate metabolism > gluconeogenesis > pyruvate orthophosphate dikinase activity
